A KEGG organism pathway
Organism: Candidatus Fermentimicrarchaeum limneticum (Prokaryotes > Archaea > Microcaldota > Fermentimicrarchaeum)
Derived from the reference map by orthology, which does not show that the pathway is active here.

Reaction sequence 1 (genes listed for only part of it)
Step 1: Glycine + NAD+ => ADP-5-ethyl-4-methylthiazole-2-carboxylate. NAD+ + Glycine + Hydrogen sulfide <=> Nicotinamide + ADP-5-ethyl-4-methylthiazole-2-carboxylate + 3 H2O (R12026, EC 2.4.2.59). Catalysed by sulfide-dependent adenosine diphosphate thiazole synthase: Sv326_1000.
Step 2: ADP-5-ethyl-4-methylthiazole-2-carboxylate => 2-(2-Carboxy-4-methylthiazol-5-yl)ethyl phosphate. Reaction R10711. No gene is listed for this step.
Step 3: New starting compound: Aminoimidazole ribotide => 4-Amino-2-methyl-5-(phosphooxymethyl)pyrimidine. Aminoimidazole ribotide + S-Adenosyl-L-methionine <=> 4-Amino-2-methyl-5-(phosphooxymethyl)pyrimidine + 5'-Deoxyadenosine + L-Methionine + Formate + CO (R03472, EC 4.1.99.17). Catalysed by phosphomethylpyrimidine synthase: Sv326_1240.
Step 4: 4-Amino-2-methyl-5-(phosphooxymethyl)pyrimidine => 4-Amino-5-hydroxymethyl-2-methylpyrimidine diphosphate. ATP + 4-Amino-2-methyl-5-(phosphooxymethyl)pyrimidine <=> ADP + 4-Amino-5-hydroxymethyl-2-methylpyrimidine diphosphate (R04509, EC 2.7.4.7). Catalysed by hydroxymethylpyrimidine kinase / phosphomethylpyrimidine kinase / thiamine-phosphate diphosphorylase: Sv326_0186.
Step 5: 4-Amino-5-hydroxymethyl-2-methylpyrimidine diphosphate + 2-(2-Carboxy-4-methylthiazol-5-yl)ethyl phosphate => Thiamin monophosphate. 4-Amino-5-hydroxymethyl-2-methylpyrimidine diphosphate + 2-(2-Carboxy-4-methylthiazol-5-yl)ethyl phosphate <=> Thiamin monophosphate + Diphosphate + CO2 (R10712, EC 2.5.1.3). Catalysed by hydroxymethylpyrimidine kinase / phosphomethylpyrimidine kinase / thiamine-phosphate diphosphorylase: Sv326_0186.
Step 6: Thiamin monophosphate => Thiamin diphosphate. ATP + Thiamin monophosphate <=> ADP + Thiamin diphosphate (R00617, EC 2.7.4.16). Catalysed by thiamine-monophosphate kinase: Sv326_0188.

Reaction sequence 2 (genes listed for only part of it)
Step 1: 5-(2-Hydroxyethyl)-4-methylthiazole => 4-Methyl-5-(2-phosphooxyethyl)thiazole. Reaction R04448. No gene is listed for this step.
Step 2: New starting compound: 4-Amino-5-hydroxymethyl-2-methylpyrimidine => 4-Amino-2-methyl-5-(phosphooxymethyl)pyrimidine. ATP + 4-Amino-5-hydroxymethyl-2-methylpyrimidine <=> ADP + 4-Amino-2-methyl-5-(phosphooxymethyl)pyrimidine (R03471, EC 2.7.1.49). Catalysed by hydroxymethylpyrimidine kinase / phosphomethylpyrimidine kinase / thiamine-phosphate diphosphorylase: Sv326_0186.
Step 3: 4-Amino-2-methyl-5-(phosphooxymethyl)pyrimidine => 4-Amino-5-hydroxymethyl-2-methylpyrimidine diphosphate. Reaction R04509 (Sv326_0186), as in step 4 of reaction sequence 1.
Step 4: 4-Amino-5-hydroxymethyl-2-methylpyrimidine diphosphate + 4-Methyl-5-(2-phosphooxyethyl)thiazole => Thiamin monophosphate. 4-Amino-5-hydroxymethyl-2-methylpyrimidine diphosphate + 4-Methyl-5-(2-phosphooxyethyl)thiazole <=> Diphosphate + Thiamin monophosphate (R03223, EC 2.5.1.3). Catalysed by hydroxymethylpyrimidine kinase / phosphomethylpyrimidine kinase / thiamine-phosphate diphosphorylase: Sv326_0186.

Further reactions
- Adenylyl-[sulfur-carrier protein] => Thiocarboxy-[sulfur-carrier protein]. [Enzyme]-S-sulfanylcysteine + Adenylyl-[sulfur-carrier protein] + Reduced acceptor <=> AMP + Thiocarboxy-[sulfur-carrier protein] + [Enzyme]-cysteine + Acceptor (R07461, EC 2.8.1.4). Catalysed by tRNA uracil 4-sulfurtransferase: Sv326_0122, Sv326_0996.
- Thiamin diphosphate => Thiamin triphosphate. Thiamin diphosphate + ADP <=> Thiamin triphosphate + AMP (R11319, EC 2.7.4.3). Catalysed by adenylate kinase: Sv326_0841.
- [Enzyme]-cysteine + L-Cysteine => [Enzyme]-S-sulfanylcysteine. [Enzyme]-cysteine + L-Cysteine <=> [Enzyme]-S-sulfanylcysteine + L-Alanine (R07460, EC 2.8.1.7). Catalysed by cysteine desulfurase: Sv326_1002.

The pathway described above: Thiamine metabolism - Candidatus Fermentimicrarchaeum limneticum
KEGG pathway flt00730
Class: Metabolism > Metabolism of cofactors and vitamins

Modules complete in this genome
- Thiamine biosynthesis, archaea, AIR (+ NAD+) => TMP/TPP (M00896)
